GOT1: predicted functional interactions
Reactome functional interaction network. Organism: Homo sapiens.

- GOT1 has a predicted functional interaction (classifier score) with AADAT (0.92), ALAD (0.89), ENO2 (0.89), IDH1 (0.88), MDH1 (0.95), PC (0.88), PKM (0.89), TPI1 (0.92).